Folate biosynthesis in Bosea vaviloviae Vaf18

Genome GCF_001741865.1 (Alphaproteobacteria); 7 of 9 orthologous groups present.

- FolE, GTP cyclohydrolase I (COG0302; EC 3.5.4.16): BHK69_RS23480 (WP_069692210.1, 213 aa)
- PhoA, Alkaline phosphatase (COG1785; EC 3.1.3.1): BHK69_RS02185 (WP_069688680.1, 581 aa)
- FolB, Dihydroneopterin aldolase (COG1539; EC 4.1.2.25): BHK69_RS27660 (WP_069692912.1, 124 aa)
- FolK, 7,8-dihydro-6-hydroxymethylpterin-pyrophosphokinase (COG0801; EC 2.7.6.3): BHK69_RS27665 (WP_069692913.1, 170 aa)
- FolP, Dihydropteroate synthase (COG0294; EC 2.5.1.15): BHK69_RS27655 (WP_069692911.1, 285 aa)
- FolC, Folylpolyglutamate synthase/Dihydrofolate synthase (COG0285; EC 6.3.2.12;EC 6.3.2.17): BHK69_RS05895 (WP_069689288.1, 440 aa)
- FolA, Dihydrofolate reductase (COG0262; EC 1.5.1.3): BHK69_RS03985 (WP_069688976.1, 187 aa), BHK69_RS24895 (WP_069692454.1, 177 aa)
Not found in this genome: FolE2 (COG1469), NIF3 (COG0327)
